Organism: Marchantia polymorpha
Source: MapMan bin assignment (MapMan store resource 538)

Genes assigned to this bin (2):
- mapoly0011s0161
- mapoly0174s0011

MapMan bin: RNA biosynthesis > transcriptional regulation > transcription factor (MADS/AGL)
Identifier: 15.5.14
Parent bin: RNA biosynthesis > transcriptional regulation
